Nitrate reduction (assimilation) in Tsukamurella spumae

Class: Nitrogen metabolism. Proteins placed by automatic annotation (unreviewed entries).

Member: assimilatory sulfite reductase (ferredoxin) (EC 1.8.7.1). Genes: nirB (HF999_05065, A0A846WXW9)
  hydrogen sulfide + 6 oxidized [2Fe-2S]-[ferredoxin] + 3 H2O = sulfite + 6 reduced [2Fe-2S]-[ferredoxin] + 7 H(+) [RHEA:23132]
